A KEGG organism pathway
Organism: Flavobacterium cerinum (Prokaryotes > Bacteria > Bacteroidota > Flavobacterium)
Projected from a reference pathway through KEGG orthologs, so not all of it need apply to this organism.

Genes
- NOX80_12215: TMEM175 family protein [K24915]
- NOX80_06280: N(4)-(beta-N-acetylglucosaminyl)-L-asparaginase [K01444; EC 3.5.1.26]

The pathway described above: Lysosome - Flavobacterium cerinum
KEGG pathway fcu04142
Class: Cellular Processes > Transport and catabolism
